Organism: Lentzea guizhouensis. Proteins placed by automatic annotation (unreviewed entries).

Sub-pathway: 1,4-dihydroxy-2-naphthoate from chorismate
Step 2 of 7: 2-succinyl-5-enolpyruvyl-6-hydroxy-3-cyclohexene-1-carboxylic-acid synthase (EC 2.2.1.9). Genes: menD (BBK82_17020, A0A1B2HIF1)
  isochorismate + 2-oxoglutarate + H(+) = 5-enolpyruvoyl-6-hydroxy-2-succinyl-cyclohex-3-ene-1-carboxylate + CO2 [RHEA:25593]
Step 4 of 7: o-succinylbenzoate synthase (EC 4.2.1.113). Genes: menC (BBK82_11745, A0A1B2HFX4)
  (1R,6R)-6-hydroxy-2-succinyl-cyclohexa-2,4-diene-1-carboxylate = 2-succinylbenzoate + H2O [RHEA:10196]
Step 6 of 7: 1,4-dihydroxy-2-naphthoyl-CoA synthase (EC 4.1.3.36). Genes: menB (BBK82_17015, A0A1B2HIE5)
  2-succinylbenzoyl-CoA + H(+) = 1,4-dihydroxy-2-naphthoyl-CoA + H2O [RHEA:26562]

Not placed at a step:
Other members. Genes: BBK82_08350 (A0A1B2HEE4), BBK82_38420 (A0A1B2HTG5)

Pathway: 1,4-dihydroxy-2-naphthoate biosynthesis (quinol/quinone metabolism) in Lentzea guizhouensis.
